Aminobenzoate degradation - Yersinia enterocolitica FORC_002
KEGG pathway yef00627
Organism: Yersinia enterocolitica FORC_002 (Prokaryotes > Bacteria > Enterobacteria > Yersinia)
The steps and any description are KEGG's general ones. This genome's genes are matched to them by orthology.
Class: Metabolism > Xenobiotics biodegradation and metabolism

Reactions:
Benzoyl phosphate => Benzoate. Benzoyl phosphate + H2O <=> Benzoate + Orthophosphate (R01421, EC 3.6.1.7). Catalysed by acylphosphatase: FORC2_1620.
Phenol => 4-Hydroxybenzoate. 4-Hydroxybenzoate <=> Phenol + CO2 (R01238, EC 4.1.1.61). Catalysed by flavin prenyltransferase: FORC2_1366.
